Thiamine metabolism in Nevskia ramosa DSM 11499
Subsystem of AGORA2 Nevskia ramosa DSM 11499, a genome-scale metabolic model of Nevskia ramosa DSM 11499, version 2.01. It holds 6 reactions and 11 genes.
Reactions are grouped by the subsystem they have in other AGORA2 strains.

- 5-amino-1-(5-phospho-D-ribosyl)imidazole + H2O → 4-Amino-5-hydroxymethyl-2-methylpyrimidine + glycolaldehyde + 0.5 O2 + phosphate in the cytoplasm. 4-amino-5-hydroxymethyl-2-methylpyrimidine synthetase, encoded by g.207204.CDS.3462. MetaNetX MNXR80464.
- 4-Amino-2-methyl-5-phosphomethylpyrimidine + ATP → 2-Methyl-4-amino-5-hydroxymethylpyrimidine diphosphate + ADP in the cytoplasm. phosphomethylpyrimidine kinase (EC 2.7.4.7), encoded by g.207204.CDS.831. MetaNetX MNXR69768.
- 2-Methyl-4-amino-5-hydroxymethylpyrimidine diphosphate + 4-Methyl-5-(2-phosphoethyl)-thiazole + H+ → Diphosphate + Thiamin monophosphate in the cytoplasm. thiamine-phosphate diphosphorylase (EC 2.5.1.3), encoded by g.207204.CDS.206. MetaNetX MNXR55960.
- ATP + Thiamin monophosphate → ADP + Thiamine diphosphate in the cytoplasm. thiamine-phosphate kinase (EC 2.7.4.16), encoded by g.207204.CDS.2767.
- ATP + L-cysteine + 1-deoxy-D-xylulose 5-phosphate + L-tyrosine → 4-Hydroxy-benzyl alcohol + 4-Methyl-5-(2-phosphoethyl)-thiazole + L-alanine + AMP + CO2 + H2O + H+ + Diphosphate in the cytoplasm. thiazole phosphate synthesis, encoded by g.207204.CDS.3156 and (g.207204.CDS.1593 or g.207204.CDS.2793) and (g.207204.CDS.619 or g.207204.CDS.3098 or g.207204.CDS.3315) and g.207204.CDS.3884 and unknown genes. MetaNetX MNXR69971.
- ATP + Thiamin → ADP + H+ + Thiamin monophosphate in the cytoplasm. thiamine kinase (EC 2.7.1.89), no gene assigned.

Genes: g.207204.CDS.3462, g.207204.CDS.831, g.207204.CDS.3156, g.207204.CDS.1593, g.207204.CDS.2793, g.207204.CDS.619, g.207204.CDS.3098, g.207204.CDS.3315, g.207204.CDS.3884, g.207204.CDS.2767, g.207204.CDS.206